Organism: Saccharothrix syringae. Proteins placed by automatic annotation (unreviewed entries).

Sub-pathway: IMP from hypoxanthine
Step 1 of 1: hypoxanthine phosphoribosyltransferase (EC 2.4.2.8). Genes: hpt (EKG83_01635, A0A5Q0HDB9)
  IMP + diphosphate = hypoxanthine + 5-phospho-alpha-D-ribose 1-diphosphate [RHEA:17973]
  GMP + diphosphate = guanine + 5-phospho-alpha-D-ribose 1-diphosphate [RHEA:25424]

Pathway: IMP biosynthesis via salvage pathway (purine metabolism) in Saccharothrix syringae.
